A KEGG organism pathway
Organism: Phyllostomus discolor (pale spear-nosed bat) (Eukaryotes > Animals > Mammals > Chiroptera)
Derived from the reference map by orthology, which does not show that the pathway is active here.

[Reaction sequence 1]
(1) L-Ornithine <=> L-Glutamate 5-semialdehyde. L-Ornithine + 2-Oxoglutarate <=> L-Glutamate 5-semialdehyde + L-Glutamate (R00667, EC 2.6.1.13). Catalysed by ornithine--oxo-acid transaminase: OAT (114496783).
(2) L-Glutamate 5-semialdehyde <=> (S)-1-Pyrroline-5-carboxylate. L-Glutamate 5-semialdehyde <=> (S)-1-Pyrroline-5-carboxylate + H2O (R03314). Non-enzymatic.
(3) (S)-1-Pyrroline-5-carboxylate <=> L-Proline. L-Proline + NAD+ <=> (S)-1-Pyrroline-5-carboxylate + NADH + H+ (R01248, EC 1.5.1.2). Catalysed by pyrroline-5-carboxylate reductase: PYCR1 (114503115), PYCR2 (114512287), PYCR3 (114514579). Alternatively: L-Proline + NADP+ <=> (S)-1-Pyrroline-5-carboxylate + NADPH + H+ (R01251, EC 1.5.1.2). Catalysed by pyrroline-5-carboxylate reductase: PYCR1, PYCR2, PYCR3.
(4) L-Proline => (S)-1-Pyrroline-5-carboxylate. L-Proline + Quinone <=> (S)-1-Pyrroline-5-carboxylate + Hydroquinone (R01253, EC 1.5.5.2). Catalysed by proline dehydrogenase: 114509916.

[Reaction sequence 2]
(1) L-Arginine <=> Guanidinoacetate. L-Arginine + Glycine <=> L-Ornithine + Guanidinoacetate (R00565, EC 2.1.4.1). Catalysed by glycine amidinotransferase: GATM (114492374).
(2) Guanidinoacetate => Creatine. S-Adenosyl-L-methionine + Guanidinoacetate <=> S-Adenosyl-L-homocysteine + Creatine (R01883, EC 2.1.1.2). Catalysed by guanidinoacetate N-methyltransferase: GAMT (114503029).
(3) Creatine => Phosphocreatine. ATP + Creatine <=> ADP + Phosphocreatine (R01881, EC 2.7.3.2). Catalysed by creatine kinase: CKB (114492718), 114492839, CKMT2 (114505074); creatine kinase M-type: CKM (114511324).
(4) Phosphocreatine => Creatinine. Phosphocreatine <=> Creatinine + Orthophosphate (R07420). Non-enzymatic.

[Reaction sequence 3]
(1) L-Glutamate => L-Glutamyl 5-phosphate. ATP + L-Glutamate <=> ADP + L-Glutamyl 5-phosphate (R00239, EC 2.7.2.11). Catalysed by delta-1-pyrroline-5-carboxylate synthetase: ALDH18A1 (114496341).
(2) L-Glutamyl 5-phosphate => L-Glutamate 5-semialdehyde. L-Glutamate 5-semialdehyde + Orthophosphate + NADP+ <=> L-Glutamyl 5-phosphate + NADPH + H+ (R03313, EC 1.2.1.41). Catalysed by delta-1-pyrroline-5-carboxylate synthetase: ALDH18A1.
(3) L-Glutamate 5-semialdehyde <=> (S)-1-Pyrroline-5-carboxylate. L-Glutamate 5-semialdehyde <=> (S)-1-Pyrroline-5-carboxylate + H2O (R03314). Non-enzymatic.
(4) (S)-1-Pyrroline-5-carboxylate <=> L-Proline. Reaction R01251 (PYCR1, PYCR2, PYCR3), as in step 3 of reaction sequence 1.

[Reaction sequence 4]
(1) L-Arginine => L-Ornithine. L-Arginine + H2O <=> L-Ornithine + Urea (R00551, EC 3.5.3.1). Catalysed by arginase: ARG2 (114492768), ARG1 (114494722).
(2) L-Ornithine => Putrescine. L-Ornithine <=> Putrescine + CO2 (R00670, EC 4.1.1.17). Catalysed by ornithine decarboxylase: 114496890, ODC1 (114500532), 114504320.

[Reaction sequence 5 (genes listed for only part of it)]
(1) Putrescine => N-Acetylputrescine. Reaction R01156. No gene is listed for this step.
(2) N-Acetylputrescine => N4-Acetylaminobutanal. N-Acetylputrescine + H2O + Oxygen <=> N4-Acetylaminobutanal + Ammonia + Hydrogen peroxide (R04025, EC 1.4.3.4). Catalysed by monoamine oxidase: 114504692, 114505317.
(3) N4-Acetylaminobutanal => 4-Acetamidobutanoate. N4-Acetylaminobutanal + NAD+ + H2O <=> 4-Acetamidobutanoate + NADH + H+ (R05050, EC 1.2.1.3). Catalysed by aldehyde dehydrogenase (NAD+): ALDH1B1 (114499240), ALDH2 (114509749), ALDH16A1 (114511224), ALDH3A2 (114515124); aldehyde dehydrogenase family 9 member A1: ALDH9A1 (114512161); aldehyde dehydrogenase family 7 member A1: ALDH7A1 (114506858).
(4) 4-Acetamidobutanoate => 4-Aminobutanoate. Reaction R01987. No gene is listed for this step.

[Reaction sequence 6 (genes listed for only part of it)]
(1) L-Arginine => Agmatine. L-Arginine <=> Agmatine + CO2 (R00566, EC 4.1.1.19). Catalysed by arginine decarboxylase: AZIN2 (114496602).
(2) Agmatine => Putrescine. Reaction R01157. No gene is listed for this step.
(3) New starting compound: S-Adenosyl-L-methionine => S-Adenosylmethioninamine. S-Adenosyl-L-methionine + H+ <=> S-Adenosylmethioninamine + CO2 (R00178, EC 4.1.1.50). Catalysed by S-adenosylmethionine decarboxylase: AMD1 (114494039), 114505150.
(4) S-Adenosylmethioninamine + Putrescine => Spermidine. S-Adenosylmethioninamine + Putrescine <=> 5'-Methylthioadenosine + Spermidine (R01920, EC 2.5.1.16). Catalysed by spermidine synthase: SRM (114496856).

[Further reactions]
  L-Glutamate 5-semialdehyde => L-Glutamate. L-Glutamate 5-semialdehyde + NADP+ + H2O <=> L-Glutamate + NADPH + H+ (R13148, EC 1.2.1.88). Catalysed by 1-pyrroline-5-carboxylate dehydrogenase: ALDH4A1 (114496408).
  L-Arginine => N(omega)-Hydroxyarginine. L-Arginine + Oxygen + NADPH + H+ <=> N(omega)-Hydroxyarginine + NADP+ + H2O (R00558, EC 1.14.13.39). Catalysed by nitric-oxide synthase, brain: NOS1 (114509381); nitric-oxide synthase, inducible: NOS2 (114503016); nitric-oxide synthase, endothelial: NOS3 (114508069).
  N(omega)-Hydroxyarginine => Nitric oxide. NADPH + 2 N(omega)-Hydroxyarginine + 2 Oxygen + H+ <=> NADP+ + 2 Nitric oxide + 2 L-Citrulline + 2 H2O (R00111, EC 1.14.13.39). Catalysed by nitric-oxide synthase, brain: NOS1; nitric-oxide synthase, inducible: NOS2; nitric-oxide synthase, endothelial: NOS3.
  4-Guanidinobutanoate <=> 4-Aminobutanoate. 4-Guanidinobutanoate + H2O <=> 4-Aminobutanoate + Urea (R01990, EC 3.5.3.7). Catalysed by taurocyamine/4-guanidinobutanoate/3-guanidinopropanoate hydrolase: AGMAT (114497936).
  4-Aminobutanoate => 4-Guanidinobutanoate. L-Arginine + 4-Aminobutanoate <=> L-Ornithine + 4-Guanidinobutanoate (R01989, EC 2.1.4.1). Catalysed by glycine amidinotransferase: GATM.
  4-Aminobutanoate <=> Homocarnosine. ATP + L-Histidine + 4-Aminobutanoate <=> ADP + Orthophosphate + Homocarnosine (R01991, EC 6.3.2.11). Catalysed by carnosine synthase: CARNS1 (114500896).
  4-Aminobutanoate => Homocarnosine. Homocarnosine + H2O <=> 4-Aminobutanoate + L-Histidine (R01992, EC 3.4.13.18, 3.4.13.20). Catalysed by beta-Ala-His dipeptidase: 114506599, 114506601; cytosolic nonspecific dipeptidase: CNDP2 (114506625).
  Putrescine => 4-Aminobutyraldehyde. Putrescine + Oxygen + H2O <=> 4-Aminobutyraldehyde + Ammonia + Hydrogen peroxide (R01151, EC 1.4.3.22). Catalysed by diamine oxidase: AOC1 (114508131).
  4-Aminobutyraldehyde => 4-Aminobutanoate. 4-Aminobutyraldehyde + NADP+ + H2O <=> 4-Aminobutanoate + NADPH + H+ (R01986, EC 1.2.1.3). Catalysed by aldehyde dehydrogenase (NAD+): ALDH1B1, ALDH2, ALDH16A1, ALDH3A2; aldehyde dehydrogenase family 9 member A1: ALDH9A1; aldehyde dehydrogenase family 7 member A1: ALDH7A1.
  4-Aminobutyraldehyde => 4-Aminobutanoate. 4-Aminobutyraldehyde + NAD+ + H2O <=> 4-Aminobutanoate + NADH + H+ (R02549, EC 1.2.1.3). Catalysed by aldehyde dehydrogenase (NAD+): ALDH1B1, ALDH2, ALDH16A1, ALDH3A2; aldehyde dehydrogenase family 9 member A1: ALDH9A1; aldehyde dehydrogenase family 7 member A1: ALDH7A1.
  Putrescine => N-Acetylputrescine. Acetyl-CoA + Putrescine <=> CoA + N-Acetylputrescine (R01154, EC 2.3.1.57). Catalysed by diamine N-acetyltransferase: SAT1 (114505100), SAT2 (114515117).
  S-Adenosylmethioninamine + Spermidine => Spermine. S-Adenosylmethioninamine + Spermidine <=> 5'-Methylthioadenosine + Spermine (R02869, EC 2.5.1.22). Catalysed by spermine synthase: 114496528, SMS (114505041).
  Spermine => Spermidine. Spermine + Oxygen + H2O <=> Spermidine + 3-Aminopropanal + Hydrogen peroxide (R09076, EC 1.5.3.16). Catalysed by spermine oxidase: SMOX (114506385).
  L-Glutamate 5-semialdehyde => L-Glutamate. L-Glutamate 5-semialdehyde + NAD+ + H2O <=> L-Glutamate + NADH + H+ (R00245, EC 1.2.1.88). Catalysed by 1-pyrroline-5-carboxylate dehydrogenase: ALDH4A1.
  (S)-1-Pyrroline-5-carboxylate => L-Glutamate. (S)-1-Pyrroline-5-carboxylate + NAD+ + 2 H2O <=> L-Glutamate + NADH + H+ (R00707, EC 1.2.1.88). Catalysed by 1-pyrroline-5-carboxylate dehydrogenase: ALDH4A1.
  L-Proline => Hydroxyproline. L-Proline + 2-Oxoglutarate + Oxygen <=> Hydroxyproline + Succinate + CO2 (R01252, EC 1.14.11.2). Catalysed by prolyl 4-hydroxylase: P4HA1 (114496567), P4HA3 (114500026), P4HA2 (114509975).
  Hydroxyproline => L-1-Pyrroline-3-hydroxy-5-carboxylate. Hydroxyproline + Quinone <=> L-1-Pyrroline-3-hydroxy-5-carboxylate + Hydroquinone (R03295, EC 1.5.5.3). Catalysed by hydroxyproline dehydrogenase: PRODH2 (114511204).
  L-1-Pyrroline-3-hydroxy-5-carboxylate => Hydroxyproline. Hydroxyproline + NAD+ <=> L-1-Pyrroline-3-hydroxy-5-carboxylate + NADH + H+ (R03291, EC 1.5.1.2). Catalysed by pyrroline-5-carboxylate reductase: PYCR1, PYCR2, PYCR3.
  L-1-Pyrroline-3-hydroxy-5-carboxylate => Hydroxyproline. Hydroxyproline + NADP+ <=> L-1-Pyrroline-3-hydroxy-5-carboxylate + NADPH + H+ (R03293, EC 1.5.1.2). Catalysed by pyrroline-5-carboxylate reductase: PYCR1, PYCR2, PYCR3.
  L-4-Hydroxyglutamate semialdehyde => L-erythro-4-Hydroxyglutamate. L-erythro-4-Hydroxyglutamate + NADH + H+ <=> L-4-Hydroxyglutamate semialdehyde + NAD+ + H2O (R05051, EC 1.2.1.88). Catalysed by 1-pyrroline-5-carboxylate dehydrogenase: ALDH4A1.
  L-erythro-4-Hydroxyglutamate => (4R)-4-Hydroxy-2-oxoglutarate. L-erythro-4-Hydroxyglutamate + 2-Oxoglutarate <=> (4R)-4-Hydroxy-2-oxoglutarate + L-Glutamate (R05052, EC 2.6.1.1). Catalysed by aspartate aminotransferase, cytoplasmic: GOT1 (114496592), GOT1L1 (114508968); aspartate aminotransferase, mitochondrial: GOT2 (114488302).
  (4R)-4-Hydroxy-2-oxoglutarate => Glyoxylate + Pyruvate. (4R)-4-Hydroxy-2-oxoglutarate <=> Pyruvate + Glyoxylate (R00471, EC 4.1.3.16). Catalysed by 4-hydroxy-2-oxoglutarate aldolase: HOGA1 (114495945).
  L-1-Pyrroline-3-hydroxy-5-carboxylate => L-erythro-4-Hydroxyglutamate. L-1-Pyrroline-3-hydroxy-5-carboxylate + NAD+ + 2 H2O <=> L-erythro-4-Hydroxyglutamate + NADH + H+ (R04444, EC 1.2.1.88). Catalysed by 1-pyrroline-5-carboxylate dehydrogenase: ALDH4A1.
  L-1-Pyrroline-3-hydroxy-5-carboxylate => L-erythro-4-Hydroxyglutamate. L-1-Pyrroline-3-hydroxy-5-carboxylate + NADP+ + 2 H2O <=> L-erythro-4-Hydroxyglutamate + NADPH + H+ (R04445, EC 1.2.1.88). Catalysed by 1-pyrroline-5-carboxylate dehydrogenase: ALDH4A1.
  D-Proline => 1-Pyrroline-2-carboxylate. D-Proline + Oxygen <=> 1-Pyrroline-2-carboxylate + Hydrogen peroxide (R02894, EC 1.4.3.3). Catalysed by D-amino-acid oxidase: DAO (114510022).
  Peptide => L-Proline. Peptide + H2O <=> L-Proline + Peptide (R00135, EC 3.4.11.5). Catalysed by cytosol aminopeptidase: LAP3 (114492312).
  trans-3-Hydroxy-L-proline => 1-Pyrroline-2-carboxylate. trans-3-Hydroxy-L-proline <=> 1-Pyrroline-2-carboxylate + H2O (R04374, EC 4.2.1.77). Catalysed by trans-L-3-hydroxyproline dehydratase: L3HYPDH (114492810).

This pathway is Arginine and proline metabolism - Phyllostomus discolor (pale spear-nosed bat).
KEGG pathway pdic00330
Class: Metabolism > Amino acid metabolism

[Modules complete in this genome]
  Polyamine biosynthesis, arginine => ornithine => putrescine (M00134)
  GABA biosynthesis, eukaryotes, putrescine => GABA (M00135)
  Creatine pathway (M00047)
  Proline biosynthesis, glutamate => proline (M00015)
  Proline degradation, proline => glutamate (M00970)
  Proline metabolism (M00972)
